# Arginine biosynthesis - Marilutibacter maris
KEGG pathway lmb00220
Organism: Marilutibacter maris (Prokaryotes > Bacteria > other Gammaproteobacteria > Marilutibacter)
Derived from the reference map by orthology, which does not show that the pathway is active here.
Class: Metabolism > Amino acid metabolism

[Arginine biosynthesis, glutamate => acetylcitrulline => arginine (module M00845, complete in this genome)]
1. L-Glutamate => N-Acetyl-L-glutamate. Acetyl-CoA + L-Glutamate <=> CoA + N-Acetyl-L-glutamate (R00259, EC 2.3.1.1). Catalysed by amino-acid N-acetyltransferase: C9I47_2215; bifunctional N-acetylglutamate synthase/kinase: C9I47_1929.
2. N-Acetyl-L-glutamate => N-Acetyl-L-glutamate 5-phosphate. ATP + N-Acetyl-L-glutamate <=> ADP + N-Acetyl-L-glutamate 5-phosphate (R02649, EC 2.7.2.8). Catalysed by bifunctional N-acetylglutamate synthase/kinase: C9I47_1929.
3. N-Acetyl-L-glutamate 5-phosphate => N-Acetyl-L-glutamate 5-semialdehyde. N-Acetyl-L-glutamate 5-semialdehyde + Orthophosphate + NADP+ <=> N-Acetyl-L-glutamate 5-phosphate + NADPH + H+ (R03443, EC 1.2.1.38). Catalysed by N-acetyl-gamma-glutamyl-phosphate reductase: C9I47_1927.
4. N-Acetyl-L-glutamate 5-semialdehyde => N-Acetylornithine. N-Acetylornithine + 2-Oxoglutarate <=> N-Acetyl-L-glutamate 5-semialdehyde + L-Glutamate (R02283, EC 2.6.1.11). Catalysed by acetylornithine/N-succinyldiaminopimelate aminotransferase: C9I47_2752.
5. N-Acetylornithine + Carbamoyl phosphate => N-Acetyl-L-citrulline. Carbamoyl phosphate + N-Acetylornithine <=> Orthophosphate + N-Acetyl-L-citrulline (R07245, EC 2.1.3.9). Catalysed by N-acetylornithine carbamoyltransferase: C9I47_1932.
6. N-Acetyl-L-citrulline => L-Citrulline. N-Acetyl-L-citrulline + H2O <=> Acetate + L-Citrulline (R09107, EC 3.5.1.16). Catalysed by acetylornithine deacetylase: C9I47_1930.
7. L-Citrulline + L-Aspartate => N-(L-Arginino)succinate. ATP + L-Citrulline + L-Aspartate <=> AMP + Diphosphate + N-(L-Arginino)succinate (R01954, EC 6.3.4.5). Catalysed by argininosuccinate synthase: C9I47_1931.
8. N-(L-Arginino)succinate => L-Arginine + Fumarate. N-(L-Arginino)succinate <=> Fumarate + L-Arginine (R01086, EC 4.3.2.1). Catalysed by argininosuccinate lyase: C9I47_1926.

[Ornithine-ammonia cycle (module M00978, partly present)]
1. Ammonia => L-Glutamine. ATP + L-Glutamate + Ammonia <=> ADP + Orthophosphate + L-Glutamine (R00253, EC 6.3.1.2). Catalysed by glutamine synthetase: C9I47_0153.
2. L-Glutamine => Carbamoyl phosphate. 2 ATP + L-Glutamine + HCO3- + H2O <=> 2 ADP + Orthophosphate + L-Glutamate + Carbamoyl phosphate (R00575, EC 6.3.5.5). Catalysed by carbamoyl-phosphate synthase large subunit: C9I47_1536; carbamoyl-phosphate synthase small subunit: C9I47_1535.
3. Carbamoyl phosphate => L-Citrulline. Reaction R01398. No gene is listed for this step.
4. L-Citrulline => N-(L-Arginino)succinate. Reaction R01954 (C9I47_1931), as in step 7 of module M00845.
5. N-(L-Arginino)succinate => L-Arginine. Reaction R01086 (C9I47_1926), as in step 8 of module M00845.
6. L-Arginine => CO2 + Ammonia. Reaction R13308. No gene is listed for this step.

[Further reactions]
N-Acetylornithine => L-Ornithine. N-Acetylornithine + H2O <=> Acetate + L-Ornithine (R00669, EC 3.5.1.16). Catalysed by acetylornithine deacetylase: C9I47_1930.
L-Arginine => L-Ornithine + Urea. L-Arginine + H2O <=> L-Ornithine + Urea (R00551, EC 3.5.3.1). Catalysed by arginase: C9I47_0614.
L-Glutamate <=> Ammonia. L-Glutamate + NAD+ + H2O <=> 2-Oxoglutarate + Ammonia + NADH + H+ (R00243, EC 1.4.1.2). Catalysed by glutamate dehydrogenase: C9I47_1486.
L-Glutamine => Ammonia. L-Glutamine + H2O <=> L-Glutamate + Ammonia (R00256, EC 6.3.5.5). Catalysed by carbamoyl-phosphate synthase large subunit: C9I47_1536; carbamoyl-phosphate synthase small subunit: C9I47_1535.
2-Oxoglutarate => L-Glutamate. L-Alanine + 2-Oxoglutarate <=> Pyruvate + L-Glutamate (R00258, EC 2.6.1.2). Catalysed by alanine-synthesizing transaminase: C9I47_2975.
2-Oxoglutarate => L-Glutamate. L-Aspartate + 2-Oxoglutarate <=> Oxaloacetate + L-Glutamate (R00355, EC 2.6.1.1). Catalysed by aspartate aminotransferase: C9I47_2303.

[Modules complete in this genome]
Ornithine biosynthesis, glutamate => ornithine (M00028)
Arginine biosynthesis, glutamate => acetylcitrulline => arginine (M00845)
